Organism: Scedosporium apiospermum. Proteins placed by automatic annotation (unreviewed entries).

Other members. Genes: SAPIO_CDS7670 (A0A084G2F0)

Pathway: D-xylose degradation (carbohydrate metabolism) in Scedosporium apiospermum.
